Carbohydrate-active enzymes of one genome, by CAZy family (locus or protein name [GenBank protein]).
Glycoside Hydrolases (GH) in 19 proteins; GlycosylTransferases (GT) in 27 proteins; Carbohydrate Esterases (CE) in 6 proteins; Carbohydrate-Binding Modules (CBM) in 3 proteins

GH3 (1): LRM94_10395 [UFX13997.1]
GH13 (3): LRM94_02285 [UFX14578.1]; LRM94_04795 [UFX15041.1]; LRM94_02290 [UFX14579.1]
GH18 (1): LRM94_10480 (fragment) [UFX14012.1]
GH25 (1): LRM94_11045 [UFX14110.1]
GH32 (1): LRM94_04385 [UFX14962.1]
GH33 (2): LRM94_01260 [UFX14397.1]; LRM94_02340 [UFX14588.1]
GH76 (1): LRM94_09980 [UFX15319.1]
GH77 (1): LRM94_08140 (MalQ) [UFX13611.1]
GHnc (5): LRM94_04015 [UFX14892.1]; LRM94_03450 [UFX14786.1]; LRM94_03540 [UFX14804.1]; LRM94_10025 [UFX13935.1]; LRM94_03825 [UFX14856.1]
GT1 (1): LRM94_09905 (fragment) [UFX13919.1]
GT2 (4): LRM94_05645 [UFX15186.1]; LRM94_03040 [UFX14717.1]; LRM94_10540 [UFX14024.1]; LRM94_00645 [UFX14288.1]
GT4 (6): LRM94_07655 [UFX13521.1]; LRM94_10425 [UFX14003.1]; LRM94_04395 (GlgA) [UFX14964.1]; LRM94_01685 [UFX14473.1]; LRM94_01495 (MshA) [UFX14437.1]; LRM94_06480 [UFX13298.1]
GT20 (1): LRM94_09265 [UFX13802.1]
GT28 (1): LRM94_07540 (MurG) [UFX13498.1]
GT35 (1): LRM94_07320 [UFX13456.1]
GT39 (1): LRM94_03795 [UFX14851.1]
GT51 (2): LRM94_10985 [UFX14099.1]; LRM94_01095 [UFX14366.1]
GT53 (1): LRM94_00600 [UFX14280.1]
GT81 (1): LRM94_04365 [UFX14958.1]
GT85 (1): LRM94_00605 [UFX15230.1]
GT87 (3): LRM94_10515 [UFX14019.1]; LRM94_09630 [UFX13870.1]; LRM94_10815 [UFX15328.1]
GT89 (1): LRM94_10525 [UFX14021.1]
GT119 (2): LRM94_07545 (FtsW) [UFX13499.1]; LRM94_00245 [UFX14213.1]
GTnc (1): LRM94_00950 [UFX14339.1]
CE1 (2): LRM94_10520 [UFX14020.1]; LRM94_10510 [UFX14018.1]
CE4 (1): LRM94_00725 [UFX14298.1]
CE9 (1): LRM94_02230 [UFX14567.1]
CE14 (2): LRM94_04085 (McA) [UFX14905.1]; LRM94_04295 (MshB) [UFX14946.1]
CBM48+GH13 (3): LRM94_04790 (GlgB) [UFX15040.1]; LRM94_07415 (GlgX) [UFX13474.1]; LRM94_03945 (PulA) [UFX14880.1]

The entry described above is Corynebacterium diphtheriae SCPM-O-B-4453.